Biotin metabolism - Metabacillus rhizosphaerae
KEGG pathway mrl00780
Organism: Metabacillus rhizosphaerae (Prokaryotes > Bacteria > Bacilli > Metabacillus)
Derived from the reference map by orthology, which does not show that the pathway is active here.
Class: Metabolism > Metabolism of cofactors and vitamins

## Pimeloyl-ACP biosynthesis, BioC-BioH pathway, malonyl-ACP => pimeloyl-ACP (module M00572, partly present)
1) Malonyl-[acyl-carrier protein] => Malonyl-[acp] methyl ester. Reaction R09543. No gene is listed for this step.
2) Malonyl-[acp] methyl ester => 3-Ketoglutaryl-[acp] methyl ester. Malonyl-[acp] methyl ester + Malonyl-[acyl-carrier protein] <=> 3-Ketoglutaryl-[acp] methyl ester + CO2 + Acyl-carrier protein (R10115, EC 2.3.1.179). Catalysed by 3-oxoacyl-[acyl-carrier-protein] synthase II: fabF (WCV66_15105), fabF (WCV66_17830), fabF (WCV66_25870).
3) 3-Ketoglutaryl-[acp] methyl ester => 3-Hydroxyglutaryl-[acp] methyl ester. 3-Ketoglutaryl-[acp] methyl ester + NADPH + H+ <=> 3-Hydroxyglutaryl-[acp] methyl ester + NADP+ (R10116, EC 1.1.1.100). Catalysed by 3-oxoacyl-[acyl-carrier protein] reductase: WCV66_10605, WCV66_16970, WCV66_19470, fabG (WCV66_19970), WCV66_21250, WCV66_23320.
4) 3-Hydroxyglutaryl-[acp] methyl ester => Enoylglutaryl-[acp] methyl ester. 3-Hydroxyglutaryl-[acp] methyl ester <=> Enoylglutaryl-[acp] methyl ester + H2O (R10117, EC 4.2.1.59). Catalysed by 3-hydroxyacyl-[acyl-carrier-protein] dehydratase: fabZ (WCV66_04960), WCV66_12865.
5) Enoylglutaryl-[acp] methyl ester => Glutaryl-[acp] methyl ester. Enoylglutaryl-[acp] methyl ester + NADPH + H+ <=> Glutaryl-[acp] methyl ester + NADP+ (R10118, EC 1.3.1.10). Catalysed by enoyl-[acyl-carrier protein] reductase I: fabI (WCV66_25675).
6) Glutaryl-[acp] methyl ester => 3-Ketopimeloyl-[acp] methyl ester. Glutaryl-[acp] methyl ester + Malonyl-[acyl-carrier protein] <=> 3-Ketopimeloyl-[acp] methyl ester + CO2 + Acyl-carrier protein (R10119, EC 2.3.1.179). Catalysed by 3-oxoacyl-[acyl-carrier-protein] synthase II: fabF.
7) 3-Ketopimeloyl-[acp] methyl ester => 3-Hydroxypimeloyl-[acp] methyl ester. 3-Ketopimeloyl-[acp] methyl ester + NADPH + H+ <=> 3-Hydroxypimeloyl-[acp] methyl ester + NADP+ (R10120, EC 1.1.1.100). Catalysed by 3-oxoacyl-[acyl-carrier protein] reductase: WCV66_10605, WCV66_16970, WCV66_19470, fabG, WCV66_21250, WCV66_23320.
8) 3-Hydroxypimeloyl-[acp] methyl ester => Enoylpimeloyl-[acp] methyl ester. 3-Hydroxypimeloyl-[acp] methyl ester <=> Enoylpimeloyl-[acp] methyl ester + H2O (R10121, EC 4.2.1.59). Catalysed by 3-hydroxyacyl-[acyl-carrier-protein] dehydratase: fabZ, WCV66_12865.
9) Enoylpimeloyl-[acp] methyl ester => Pimeloyl-[acyl-carrier protein] methyl ester. Enoylpimeloyl-[acp] methyl ester + NADPH + H+ <=> Pimeloyl-[acyl-carrier protein] methyl ester + NADP+ (R10122, EC 1.3.1.10). Catalysed by enoyl-[acyl-carrier protein] reductase I: fabI.
10) Pimeloyl-[acyl-carrier protein] methyl ester => Pimeloyl-[acyl-carrier protein]. Reaction R09725. No gene is listed for this step.

## Further reactions
* Dethiobiotin => Biotin. Dethiobiotin + Sulfur donor + 2 S-Adenosyl-L-methionine + 2 e- + 2 H+ <=> Biotin + 2 L-Methionine + 2 5'-Deoxyadenosine (R01078, EC 2.8.1.6). Catalysed by biotin synthase: bioB (WCV66_01390).
* Biotin => Biotinyl-5'-AMP. ATP + Biotin <=> Diphosphate + Biotinyl-5'-AMP (R01074, EC 6.3.4.15). Catalysed by BirA family transcriptional regulator, biotin operon repressor / biotin---[acetyl-CoA-carboxylase] ligase: WCV66_13535.
* Biotinyl-5'-AMP => Holo-[carboxylase]. Biotinyl-5'-AMP + Apo-[carboxylase] <=> AMP + Holo-[carboxylase] (R05145, EC 6.3.4.15). Catalysed by BirA family transcriptional regulator, biotin operon repressor / biotin---[acetyl-CoA-carboxylase] ligase: WCV66_13535.
